Organism: Acidithiobacillus ferridurans. Proteins placed by automatic annotation (unreviewed entries).

Sub-pathway: L-tryptophan from chorismate
Step 1 of 5: anthranilate synthase (EC 4.1.3.27). Genes: trpE (AFERRID_15450, A0A2Z6IKT5)
  chorismate + L-glutamine = anthranilate + pyruvate + L-glutamate + H(+) [RHEA:21732]
Step 2 of 5: anthranilate phosphoribosyltransferase (EC 2.4.2.18). Genes: trpD (AFERRID_15470, A0A2Z6IIP6)
  N-(5-phospho-beta-D-ribosyl)anthranilate + diphosphate = 5-phospho-alpha-D-ribose 1-diphosphate + anthranilate [RHEA:11768]
Step 3 of 5: phosphoribosylanthranilate isomerase (EC 5.3.1.24). Genes: trpF (AFERRID_02170, A0A2Z6IFC1)
  N-(5-phospho-beta-D-ribosyl)anthranilate = 1-(2-carboxyphenylamino)-1-deoxy-D-ribulose 5-phosphate [RHEA:21540]
Step 4 of 5: indole-3-glycerol-phosphate synthase (EC 4.1.1.48). Genes: trpC (AFERRID_15480, A0A2Z6II03)
  1-(2-carboxyphenylamino)-1-deoxy-D-ribulose 5-phosphate + H(+) = (1S,2R)-1-C-(indol-3-yl)glycerol 3-phosphate + CO2 + H2O [RHEA:23476]
Step 5 of 5: tryptophan synthase (EC 4.2.1.20). Genes: trpB (AFERRID_02160, A0A2Z6IEJ4), trpA (AFERRID_02150, A0A2Z6IHE5)
  (1S,2R)-1-C-(indol-3-yl)glycerol 3-phosphate + L-serine = D-glyceraldehyde 3-phosphate + L-tryptophan + H2O [RHEA:10532]

Pathway: L-tryptophan biosynthesis (amino-acid biosynthesis) in Acidithiobacillus ferridurans.
